A KEGG organism pathway
Organism: Streptococcus lutetiensis (Prokaryotes > Bacteria > Bacilli > Streptococcus)
The steps and any description are KEGG's general ones. This genome's genes are matched to them by orthology.

Reactions
  L-Selenocysteine => L-Alanine + Hydrogen selenide. L-Selenocysteine + Reduced acceptor <=> Hydrogen selenide + L-Alanine + Acceptor (R03599, EC 4.4.1.16). Catalysed by cysteine desulfurase / selenocysteine lyase: KE3_0269.
  L-Selenocysteine => L-Selenocystathionine. O-Phosphorylhomoserine + L-Selenocysteine <=> L-Selenocystathionine + Orthophosphate (R04944, EC 2.5.1.48). Catalysed by cystathionine gamma-synthase: KE3_1630.
  L-Selenocystathionine => Selenohomocysteine. L-Selenocystathionine + H2O <=> Selenohomocysteine + Ammonia + Pyruvate (R04941, EC 4.4.1.13). Catalysed by cysteine-S-conjugate beta-lyase: KE3_1629.
  Selenohomocysteine => L-Selenomethionine. Selenohomocysteine + 5-Methyltetrahydropteroyltri-L-glutamate <=> L-Selenomethionine + Tetrahydropteroyltri-L-glutamate (R09365, EC 2.1.1.13, 2.1.1.14). Catalysed by 5-methyltetrahydropteroyltriglutamate--homocysteine methyltransferase: KE3_1196; methionine synthase / methylenetetrahydrofolate reductase (NADH): KE3_1195.
  L-Selenomethionine => Selenomethionyl-tRNA(Met). ATP + L-Selenomethionine + tRNA(Met) <=> AMP + Diphosphate + Selenomethionyl-tRNA(Met) (R04773, EC 6.1.1.10). Catalysed by methionyl-tRNA synthetase: KE3_1572.
  L-Selenocysteine => L-Selenocystathionine. O-Succinyl-L-homoserine + L-Selenocysteine <=> L-Selenocystathionine + Succinate (R04946, EC 2.5.1.48). Catalysed by cystathionine gamma-synthase: KE3_1630.
  Selenite => Hydrogen selenide. Hydrogen selenide + 3 NADP+ + 3 H2O <=> Selenite + 3 NADPH + 5 H+ (R03596, EC 1.8.1.9). Catalysed by thioredoxin reductase (NADPH): KE3_0461.
  Methylselenic acid => Methaneselenol. 2 NADPH + 2 H+ + Methylselenic acid <=> 2 NADP+ + 2 H2O + Methaneselenol (R09372, EC 1.8.1.9). Catalysed by thioredoxin reductase (NADPH): KE3_0461.

The pathway described above: Selenocompound metabolism - Streptococcus lutetiensis
KEGG pathway slu00450
Class: Metabolism > Metabolism of other amino acids
